Aminoacyl-tRNA synthetases in Candidatus Reidiella endopervernicosa

Genome GCF_013343005.1 (Gammaproteobacteria); 22 of 26 orthologous groups present.

- AlaS, Alanyl-tRNA synthetase (COG0013; EC 6.1.1.7): HUE57_RS14385 (WP_078482713.1, 877 aa)
  tRNA(Ala) + L-alanine + ATP = L-alanyl-tRNA(Ala) + AMP + diphosphate
- ArgS, Arginyl-tRNA synthetase (COG0018; EC 6.1.1.19): HUE57_RS04695 (WP_078482027.1, 589 aa)
  tRNA(Arg) + L-arginine + ATP = L-arginyl-tRNA(Arg) + AMP + diphosphate
- AspS, Aspartyl-tRNA synthetase (COG0173; EC 6.1.1.12): HUE57_RS15190 (WP_078483928.1, 595 aa)
  tRNA(Asp) + L-aspartate + ATP = L-aspartyl-tRNA(Asp) + AMP + diphosphate
- CysS, Cysteinyl-tRNA synthetase (COG0215; EC 6.1.1.16): HUE57_RS08625 (WP_078483253.1, 465 aa)
  tRNA(Cys) + L-cysteine + ATP = L-cysteinyl-tRNA(Cys) + AMP + diphosphate
- GatA, Asp-tRNAAsn/Glu-tRNAGln amidotransferase A subunit or related amidase (COG0154; EC 6.3.5.7): HUE57_RS06580 (WP_078483886.1, 484 aa)
  L-glutamyl-tRNA(Gln) + L-glutamine + ATP + H2O = L-glutaminyl-tRNA(Gln) + L-glutamate + ADP + phosphate + H(+)
- GatB, Asp-tRNAAsn/Glu-tRNAGln amidotransferase B subunit (COG0064): HUE57_RS06585 (WP_078483887.1, 482 aa)
- GatC, Asp-tRNAAsn/Glu-tRNAGln amidotransferase C subunit (COG0721): HUE57_RS06575 (WP_078483885.1, 95 aa)
- GlyS, Glycyl-tRNA synthetase beta subunit (COG0751; EC 6.1.1.14): HUE57_RS03210 (WP_078483763.1, 692 aa)
  tRNA(Gly) + glycine + ATP = glycyl-tRNA(Gly) + AMP + diphosphate
- GlyQ, Glycyl-tRNA synthetase alpha subunit (COG0752; EC 6.1.1.14): HUE57_RS03215 (WP_078483764.1, 307 aa)
  tRNA(Gly) + glycine + ATP = glycyl-tRNA(Gly) + AMP + diphosphate
- HisS, Histidyl-tRNA synthetase (COG0124; EC 6.1.1.21): HUE57_RS13795 (WP_078482224.1, 424 aa)
  tRNA(His) + L-histidine + ATP = L-histidyl-tRNA(His) + AMP + diphosphate + H(+)
- IleS, Isoleucyl-tRNA synthetase (COG0060; EC 6.1.1.5): HUE57_RS16610 (WP_078482851.1, 945 aa)
  tRNA(Ile) + L-isoleucine + ATP = L-isoleucyl-tRNA(Ile) + AMP + diphosphate
- LeuS, Leucyl-tRNA synthetase (COG0495; EC 6.1.1.4): HUE57_RS07375 (WP_174672963.1, 178 aa)
  tRNA(Leu) + L-leucine + ATP = L-leucyl-tRNA(Leu) + AMP + diphosphate
- LysU, Lysyl-tRNA synthetase (class II) (COG1190; EC 6.1.1.6): HUE57_RS12740 (WP_078482284.1, 497 aa)
  tRNA(Lys) + L-lysine + ATP = L-lysyl-tRNA(Lys) + AMP + diphosphate
- MetG, Methionyl-tRNA synthetase (COG0143; EC 6.1.1.10): HUE57_RS15750 (WP_078482760.1, 679 aa)
  tRNA(Met) + L-methionine + ATP = L-methionyl-tRNA(Met) + AMP + diphosphate
- PheS, Phenylalanyl-tRNA synthetase alpha subunit (COG0016; EC 6.1.1.20): HUE57_RS10545 (WP_078482625.1, 340 aa)
  tRNA(Phe) + L-phenylalanine + ATP = L-phenylalanyl-tRNA(Phe) + AMP + diphosphate + H(+)
- PheT, Phenylalanyl-tRNA synthetase beta subunit (COG0072; EC 6.1.1.20): HUE57_RS10550 (WP_078482624.1, 792 aa)
  tRNA(Phe) + L-phenylalanine + ATP = L-phenylalanyl-tRNA(Phe) + AMP + diphosphate + H(+)
- ProS, Prolyl-tRNA synthetase (COG0442; EC 6.1.1.15): HUE57_RS15630 (WP_078482780.1, 574 aa)
  tRNA(Pro) + L-proline + ATP = L-prolyl-tRNA(Pro) + AMP + diphosphate
- SerS, Seryl-tRNA synthetase (COG0172; EC 6.1.1.11): HUE57_RS10935 (WP_078484509.1, 426 aa)
  (1) tRNA(Ser) + L-serine + ATP = L-seryl-tRNA(Ser) + AMP + diphosphate + H(+). (2) tRNA(Sec) + L-serine + ATP = L-seryl-tRNA(Sec) + AMP + diphosphate + H(+)
- TrpS, Tryptophanyl-tRNA synthetase (COG0180; EC 6.1.1.2): HUE57_RS10240 (WP_078483374.1, 405 aa)
  tRNA(Trp) + L-tryptophan + ATP = L-tryptophyl-tRNA(Trp) + AMP + diphosphate + H(+)
- TyrS, Tyrosyl-tRNA synthetase (COG0162; EC 6.1.1.1): HUE57_RS06940 (WP_078483653.1, 399 aa)
  tRNA(Tyr) + L-tyrosine + ATP = L-tyrosyl-tRNA(Tyr) + AMP + diphosphate + H(+)
- ThrS, Threonyl-tRNA synthetase (COG0441; EC 6.1.1.3): HUE57_RS10525 (WP_078482629.1, 641 aa)
  tRNA(Thr) + L-threonine + ATP = L-threonyl-tRNA(Thr) + AMP + diphosphate + H(+)
- ValS, Valyl-tRNA synthetase (COG0525; EC 6.1.1.9): HUE57_RS15485 (WP_078483459.1, 940 aa)
  tRNA(Val) + L-valine + ATP = L-valyl-tRNA(Val) + AMP + diphosphate
Not found in this genome: AsnS (COG0017), GRS1 (COG0423), LysS (COG1384), SepRS (COG2024)
